Glycine, serine and threonine metabolism - Thiomicrorhabdus sediminis
KEGG pathway thig00260
Organism: Thiomicrorhabdus sediminis (Prokaryotes > Bacteria > other Gammaproteobacteria > Thiomicrorhabdus)
Genes are placed on KEGG's reference pathway by orthology. The organism may not use every step.
Class: Metabolism > Amino acid metabolism

Threonine biosynthesis, aspartate => homoserine => threonine (module M00018, complete in this genome):
1) L-Aspartate => 4-Phospho-L-aspartate. ATP + L-Aspartate <=> ADP + 4-Phospho-L-aspartate (R00480, EC 2.7.2.4). Catalysed by aspartate kinase: FE785_01755, FE785_03270.
2) 4-Phospho-L-aspartate => L-Aspartate 4-semialdehyde. L-Aspartate 4-semialdehyde + Orthophosphate + NADP+ <=> 4-Phospho-L-aspartate + NADPH + H+ (R02291, EC 1.2.1.11). Catalysed by aspartate-semialdehyde dehydrogenase: FE785_03375.
3) L-Aspartate 4-semialdehyde <=> L-Homoserine. L-Homoserine + NAD+ <=> L-Aspartate 4-semialdehyde + NADH + H+ (R01773, EC 1.1.1.3). Catalysed by homoserine dehydrogenase: FE785_05725. Alternatively: L-Homoserine + NADP+ <=> L-Aspartate 4-semialdehyde + NADPH + H+ (R01775, EC 1.1.1.3). Catalysed by homoserine dehydrogenase: FE785_05725.
4) L-Homoserine => O-Phospho-L-homoserine. ATP + L-Homoserine <=> ADP + O-Phospho-L-homoserine (R01771, EC 2.7.1.39). Catalysed by homoserine kinase type II: FE785_00120.
5) O-Phospho-L-homoserine => L-Threonine. O-Phospho-L-homoserine + H2O <=> L-Threonine + Orthophosphate (R01466, EC 4.2.3.1). Catalysed by threonine synthase: FE785_05715.

Ectoine biosynthesis, aspartate => ectoine (module M00033, complete in this genome):
1) L-Aspartate => 4-Phospho-L-aspartate. Reaction R00480 (FE785_01755, FE785_03270), as in step 1 of module M00018.
2) 4-Phospho-L-aspartate => L-Aspartate 4-semialdehyde. Reaction R02291 (FE785_03375), as in step 2 of module M00018.
3) L-Aspartate 4-semialdehyde => L-2,4-Diaminobutanoate. L-Glutamate + L-Aspartate 4-semialdehyde <=> 2-Oxoglutarate + L-2,4-Diaminobutanoate (R06977, EC 2.6.1.76). Catalysed by diaminobutyrate-2-oxoglutarate transaminase: ectB (FE785_01765), ectB (FE785_04505).
4) L-2,4-Diaminobutanoate => N(gamma)-Acetyldiaminobutyrate. L-2,4-Diaminobutanoate + Acetyl-CoA <=> N(gamma)-Acetyldiaminobutyrate + CoA (R06978, EC 2.3.1.178). Catalysed by L-2,4-diaminobutyric acid acetyltransferase: ectA (FE785_01770).
5) N(gamma)-Acetyldiaminobutyrate => Ectoine. N(gamma)-Acetyldiaminobutyrate <=> H2O + Ectoine (R06979, EC 4.2.1.108). Catalysed by L-ectoine synthase: FE785_01760.

Glycine cleavage system (module M00621, complete in this genome):
1) Glycine + Lipoylprotein <=> [Protein]-S8-aminomethyldihydrolipoyllysine + CO2 (R03425, EC 1.4.4.2). Catalysed by glycine cleavage system P protein (glycine dehydrogenase): gcvP (FE785_04030).
2) [Protein]-S8-aminomethyldihydrolipoyllysine + Tetrahydrofolate <=> Dihydrolipoylprotein + 5,10-Methylenetetrahydrofolate + Ammonia (R04125, EC 2.1.2.10). Catalysed by glycine cleavage system T protein (aminomethyltransferase): gcvT (FE785_04020).
3) Dihydrolipoylprotein => Lipoylprotein. Dihydrolipoylprotein + NAD+ <=> Lipoylprotein + NADH + H+ (R03815, EC 1.8.1.4). Catalysed by dihydrolipoyl dehydrogenase: lpdA (FE785_05000).
4) From the substrate of step 2: Glycine + Tetrahydrofolate => Ammonia + 5,10-Methylenetetrahydrofolate. Glycine + Tetrahydrofolate + NAD+ <=> 5,10-Methylenetetrahydrofolate + Ammonia + CO2 + NADH + H+ (R01221, EC 1.4.1.27). Catalysed by glycine cleavage system P protein (glycine dehydrogenase): gcvP; dihydrolipoyl dehydrogenase: lpdA; glycine cleavage system T protein (aminomethyltransferase): gcvT; glycine cleavage system H protein: gcvH (FE785_04025), gcvH (FE785_09575).

Serine biosynthesis, glycerate-3P => serine (module M00020, partly present):
1) 3-Phospho-D-glycerate <=> 3-Phosphonooxypyruvate. Reaction R01513. No gene is listed for this step.
2) 3-Phosphonooxypyruvate <=> O-Phospho-L-serine. O-Phospho-L-serine + 2-Oxoglutarate <=> 3-Phosphonooxypyruvate + L-Glutamate (R04173, EC 2.6.1.52). Catalysed by phosphoserine aminotransferase: serC (FE785_05400).
3) O-Phospho-L-serine => L-Serine. O-Phospho-L-serine + H2O <=> L-Serine + Orthophosphate (R00582, EC 3.1.3.3). Catalysed by phosphoserine phosphatase: serB (FE785_03140).

Further reactions:
  Glycine <=> L-Serine. 5,10-Methylenetetrahydrofolate + Glycine + H2O <=> Tetrahydrofolate + L-Serine (R00945, EC 2.1.2.1). Catalysed by glycine hydroxymethyltransferase: FE785_07085.
  L-Serine => Pyruvate. L-Serine <=> Pyruvate + Ammonia (R00220, EC 4.3.1.19). Catalysed by threonine dehydratase: ilvA (FE785_03805).
  Glycine <=> Glyoxylate. Glycine + 2-Oxoglutarate <=> Glyoxylate + L-Glutamate (R00372, EC 2.6.1.44). Catalysed by alanine-glyoxylate transaminase / serine-glyoxylate transaminase / serine-pyruvate transaminase: FE785_00355.
  L-Threonine => 2-Oxobutanoate. L-Threonine <=> 2-Oxobutanoate + Ammonia (R00996, EC 4.3.1.19). Catalysed by threonine dehydratase: ilvA.
  L-Serine <=> Hydroxypyruvate. L-Serine + Pyruvate <=> Hydroxypyruvate + L-Alanine (R00585, EC 2.6.1.51). Catalysed by alanine-glyoxylate transaminase / serine-glyoxylate transaminase / serine-pyruvate transaminase: FE785_00355.
  L-Serine <=> Glycine. L-Serine + Glyoxylate <=> Hydroxypyruvate + Glycine (R00588, EC 2.6.1.45). Catalysed by alanine-glyoxylate transaminase / serine-glyoxylate transaminase / serine-pyruvate transaminase: FE785_00355.
  L-Serine => Phosphatidylserine. CDP-diacylglycerol + L-Serine <=> CMP + Phosphatidylserine (R01800, EC 2.7.8.8). Catalysed by CDP-diacylglycerol---serine O-phosphatidyltransferase: pssA (FE785_08110).
  L-Serine => L-Tryptophan. L-Serine + Indoleglycerol phosphate <=> L-Tryptophan + D-Glyceraldehyde 3-phosphate + H2O (R02722, EC 4.2.1.20). Catalysed by tryptophan synthase alpha chain: FE785_03395; tryptophan synthase beta chain: trpB (FE785_01405), trpB (FE785_03390).
  D-Glycerate => 2-Phospho-D-glycerate. D-Glycerate + ATP <=> 2-Phospho-D-glycerate + ADP (R08572, EC 2.7.1.165). Catalysed by glycerate 2-kinase: FE785_01215.
  2-Phospho-D-glycerate <=> 3-Phospho-D-glycerate (R01518, EC 5.4.2.12). Catalysed by 2,3-bisphosphoglycerate-independent phosphoglycerate mutase: FE785_09985.

Modules complete in this genome:
  Ectoine biosynthesis, aspartate => ectoine (M00033)
  Threonine biosynthesis, aspartate => homoserine => threonine (M00018)
  Glycine cleavage system (M00621)
